Leukotriene B4 biosynthesis in Drosophila sechellia

Class: Lipid metabolism. Proteins placed by automatic annotation (unreviewed entries).

Member: leukotriene-A4 hydrolase (EC 3.3.2.6). Genes: Dsec\GM17056 (Dsec_GM17056, B4I5M0)
  leukotriene A4 + H2O = leukotriene B4 [RHEA:22324]
